Agrobacterium tumefaciens Tul003
================================

Carbohydrate-active enzymes of this genome, by CAZy family (locus or protein name [GenBank protein]).
Taxonomy ID: 358
Lineage: cellular organisms; Bacteria; Pseudomonadati; Pseudomonadota; Alphaproteobacteria; Hyphomicrobiales; Rhizobiaceae; Rhizobium/Agrobacterium group; Agrobacterium; complex; Agrobacterium tumefaciens
Glycoside Hydrolases (GH) in 49 proteins; GlycosylTransferases (GT) in 51 proteins; Polysaccharide Lyases (PL) in 1 proteins; Carbohydrate Esterases (CE) in 3 proteins; Carbohydrate-Binding Modules (CBM) in 6 proteins

GH1 (1): FY152_15325 [UXS33544.1]
GH2 (2): FY152_05885 [UXS31645.1]; FY152_11195 [UXS32627.1]
GH3 (2): FY152_06730 (NagZ) [UXS31796.1]; FY152_23450 [UXS35173.1]
GH4 (2): FY152_14355 [UXS33356.1]; FY152_14380 [UXS33361.1]
GH8 (1): FY152_15865 [UXS33647.1]
GH10 (1): FY152_10080 [UXS32418.1]
GH13 (5): FY152_24390 [UXS35300.1]; FY152_19065 (AmyA) [UXS34248.1]; FY152_01260 [UXS30782.1]; FY152_09690 [UXS32346.1]; FY152_26055 [UXS35617.1]
GH16 (2): FY152_17140 [UXS33893.1]; FY152_19885 [UXS34395.1]
GH19 (1): FY152_17600 [UXS33978.1]
GH20 (1): FY152_11300 [UXS32648.1]
GH23 (4): FY152_08780 [UXS32179.1]; FY152_23395 [UXS35171.1]; FY152_08810 [UXS32184.1]; FY152_03385 [UXS31179.1]
GH25 (2): FY152_08825 [UXS33247.1]; FY152_13595 [UXS33080.1]
GH26 (1): FY152_15890 [UXS33652.1]
GH28 (1): FY152_14960 [UXS33474.1]
GH31 (1): FY152_15765 [UXS33627.1]
GH32 (1): FY152_03000 [UXS31107.1]
GH33 (1): FY152_18605 [UXS34160.1]
GH75 (1): FY152_01910 [UXS30903.1]
GH102 (1): FY152_12525 [UXS32881.1]
GH103 (4): FY152_12925 [UXS32953.1]; FY152_08830 [UXS32187.1]; FY152_18345 [UXS34112.1]; FY152_10665 [UXS32531.1]
GH105 (2): FY152_14955 [UXS33473.1]; FY152_23125 [UXS34985.1]
GH144 (1): FY152_20720 (fragment) [UXS34536.1]
GH154 (1): FY152_23285 [UXS35014.1]
GHnc (6): FY152_03125 [UXS31130.1]; FY152_26190 [UXS35638.1]; FY152_01150 [UXS30760.1]; FY152_17080 [UXS33882.1]; FY152_23995 [UXS35236.1]; FY152_10470 [UXS32494.1]
GT1 (2): FY152_11280 [UXS32644.1]; FY152_11270 [UXS32642.1]
GT2 (12): FY152_09310 [UXS33254.1]; FY152_19900 [UXS34397.1]; FY152_19865 [UXS34391.1]; FY152_10085 [UXS32419.1]; FY152_14730 [UXS33429.1]; FY152_15875 (BcsA) [UXS33649.1]; FY152_19875 [UXS34393.1]; FY152_00685 [UXS30675.1]; FY152_19910 [UXS34399.1]; FY152_19870 [UXS34392.1]; FY152_15900 [UXS33654.1]; FY152_10090 [UXS32420.1]
GT4 (13): FY152_14770 [UXS33436.1]; FY152_17120 [UXS33889.1]; FY152_11235 [UXS32635.1]; FY152_17110 [UXS33887.1]; FY152_01585 [UXS30843.1]; FY152_09700 [UXS32347.1]; FY152_17075 [UXS33881.1]; FY152_17115 [UXS33888.1]; FY152_15695 [UXS33616.1]; FY152_11275 [UXS32643.1]; FY152_09130 [UXS32244.1]; FY152_04590 [UXS31408.1]; FY152_17055 [UXS35088.1]
GT5 (1): FY152_19995 (GlgA) [UXS34413.1]
GT9 (2): FY152_14755 [UXS33433.1]; FY152_14760 [UXS33434.1]
GT19 (1): FY152_05300 (LpxB) [UXS31539.1]
GT21 (1): FY152_07340 [UXS31908.1]
GT25 (2): FY152_08525 [UXS32130.1]; FY152_07305 [UXS31901.1]
GT26 (1): FY152_10100 [UXS33264.1]
GT28 (1): FY152_08700 (MurG) [UXS32164.1]
GT30 (1): FY152_01775 [UXS30879.1]
GT35 (1): FY152_20010 [UXS34416.1]
GT41 (1): FY152_11030 [UXS32600.1]
GT51 (5): FY152_17915 (PbpC) [UXS34034.1]; FY152_05080 [UXS31496.1]; FY152_12985 [UXS32964.1]; FY152_02940 [UXS31095.1]; FY152_11925 (MtgA) [UXS33274.1]
GT84+GH189+GH94 (1): FY152_11970 [UXS32776.1]
GT119 (1): FY152_08705 (FtsW) [UXS32165.1]
GT121 (2): FY152_10065 [UXS32417.1]; FY152_00700 [UXS30677.1]
GTnc (3): FY152_19880 [UXS34394.1]; FY152_01225 (fragment) [UXS30775.1]; FY152_01905 [UXS30902.1]
PL15 (1): FY152_19360 [UXS34298.1]
CE4 (1): FY152_09850 (PuuE) [UXS32376.1]
CE9 (1): FY152_11355 (NagA) [UXS32659.1]
CE11 (1): FY152_08655 [UXS32155.1]
CBM48+GH13 (2): FY152_19985 (GlgX) [UXS34411.1]; FY152_20005 (GlgB) [UXS34415.1]
CBM50 (3): FY152_18305 [UXS34104.1]; FY152_03585 [UXS31219.1]; FY152_12665 (LysM) [UXS32908.1]
CBM50+CBM50 (1): FY152_06685 [UXS31788.1]